Oxidoreductases: acting on NADH or NADPH (EC 1.6) in the metabolic network rhea_PICST of Scheffersomyces stipitis (strain ATCC 58785 / CBS 6054 / NBRC 10063 / NRRL Y-11545) (Yeast) (Pichia stipitis)

- cytochrome-b5 reductase: 2 Fe(II)-[cytochrome b5] + NAD(+) <=> 2 Fe(III)-[cytochrome b5] + NADH [generic compartment 1]. Genes: MCR1 or CBR1. EC 1.6.2.2
